Multi-process regulation > TOR (Target Of Rapamycin) signalling > TORC complex > regulatory component LST8
Lactuca sativa, MapMan bin assignment (PLAZA 5.0)

Identifier: 27.10.1.3
Parent bin: Multi-process regulation > TOR (Target Of Rapamycin) signalling > TORC complex

Genes assigned to this bin (6):
Lsat_1_v5_gn_1_13520 Lsat_1_v5_gn_2_37301 Lsat_1_v5_gn_3_125721 Lsat_1_v5_gn_4_59001 Lsat_1_v5_gn_6_12661 Lsat_1_v5_gn_8_137581
